Central Metabolism in Gordonia soli NBRC 108243
Subsystem of EMBL GEMs Gordonia soli NBRC 108243, a genome-scale metabolic model of Gordonia soli NBRC 108243. It holds 6 reactions and 7 genes.
The model file names no subsystems; reactions are grouped by the subsystem or pathway that their identifiers have in BiGG, VMH, KEGG or MetaCyc, so a group may be only a fragment of its pathway.

- H+ + NADPH + Succinic semialdehyde <=> Gamma-hydroxybutyrate + NADP+ in the cytosol. Gamma-hydroxybutyrate dehydrogenase (NADPH) (EC 1.1.1.-, 1.1.1.), encoded by WP_007617551.1.
- Gamma-hydroxybutyrate + Succinyl-CoA <=> Succinate + 4-Hydroxybutanoyl-CoA in the cytosol. 3-oxoacid CoA-transferase (Succinyl-CoA: 4-hydroxybutanoate), no gene assigned.
- Butanoyl-CoA <=> Isobutyryl-CoA in the cytosol. Isobutyryl-CoA mutase (EC 5.4.99.13), no gene assigned.
- Myo-Inositol + NAD+ => H+ + NADH + 2-Inosose in the cytosol. Inositol 2-dehydrogenase (EC 1.1.1.18), encoded by WP_007617140.1 or WP_007617160.1 or WP_007617176.1 or WP_007622210.1.
- ATP + Phosphate + Pyruvate => AMP + H+ + Phosphoenolpyruvate + Diphosphate in the cytosol. Pyruvate,phosphate dikinase. (EC 2.7.9.1), encoded by WP_007618490.1.
- Vinylacetyl-CoA <=> Crotonoyl-CoA in the cytosol. Vinylacetyl-CoA Delta-isomerase (EC 5.3.3.3), encoded by WP_007616213.1.

Genes: WP_007617551.1, WP_007617140.1, WP_007617160.1, WP_007617176.1, WP_007622210.1, WP_007618490.1, WP_007616213.1